Cationic antimicrobial peptide (CAMP) resistance - Chloracidobacterium thermophilum
KEGG pathway ctm01503
Organism: Chloracidobacterium thermophilum (Prokaryotes > Bacteria > Acidobacteriota > Chloracidobacterium)
Derived from the reference map by orthology, which does not show that the pathway is active here.
Class: Human Diseases > Drug resistance: antimicrobial

## Interactions and regulation (reference wiring, genes placed by orthology)
- Key: -> activation, -| inhibition, => induced expression, =| repressed expression, --- binding, -+- dissociation, ..> indirect effect, -/- lost interaction, ... state change.
- Cabther_B0403 [cpxA] -> Cabther_B0404 [cpxR]
- Cabther_B0404 [cpxR] => Cabther_A0477 [amiABC]; Cabther_A1258 [degP] group (Cabther_A1258 [degP], Cabther_A0972 [degP], Cabther_A1958 [degP], Cabther_B0259 [degP], Cabther_A0358 [degP], Cabther_A1926 [degP], Cabther_A1434 [degP])
- Cabther_A1115 [lpxA] -> KDO2-lipid A

## Genes
- Cabther_B0403: Signal transduction histidine kinase [K07640; EC 2.7.13.3]
- Cabther_B0404: two component transcriptional regulator, winged helix family [K07662]
- Cabther_A0477: N-acetylmuramoyl-L-alanine amidase [K01448; EC 3.5.1.28]
- Cabther_A1258: periplasmic serine protease, Do/DeqQ family [K04771; EC 3.4.21.107]
- Cabther_A0972: Trypsin-like serine protease, typically periplasmic, contain C-terminal PDZ domain protein [K04771; EC 3.4.21.107]
- Cabther_A1958: Trypsin-like serine protease, typically periplasmic, contain C-terminal PDZ domain protein [K04771; EC 3.4.21.107]
- Cabther_B0259: periplasmic serine protease, Do/DeqQ family [K04771; EC 3.4.21.107]
- Cabther_A0358: hypothetical protein [K04771; EC 3.4.21.107]
- Cabther_A1926: Trypsin-like serine protease, typically periplasmic, contain C-terminal PDZ domain protein [K04771; EC 3.4.21.107]
- Cabther_A1434: Trypsin-like serine protease, typically periplasmic, contain C-terminal PDZ domain protein [K04771; EC 3.4.21.107]
- Cabther_B0366: Outer membrane protein [K12340]
- Cabther_A1305: Outer membrane protein [K12340]
- Cabther_A1115: acyl-[acyl-carrier-protein]--UDP-N-acetylglucosamine O-acyltransferase [K00677; EC 2.3.1.129]
